Chlorocyclohexane and chlorobenzene degradation - Leucobacter rhizosphaerae
KEGG pathway lrp00361
Organism: Leucobacter rhizosphaerae (Prokaryotes > Bacteria > Actinomycetota > Leucobacter)
Projected from a reference pathway through KEGG orthologs, so not all of it need apply to this organism.
Class: Metabolism > Xenobiotics biodegradation and metabolism

## Reactions
Chloroacetic acid => Glycolate. Chloroacetic acid + H2O <=> Glycolate + Hydrochloric acid (R05287, EC 3.8.1.2, 3.8.1.3). Catalysed by 2-haloacid dehalogenase: MUN76_09585, MUN76_09605; haloacetate dehalogenase: MUN76_10405.
2,4-Dichlorophenol => 3,5-Dichlorocatechol. 2,4-Dichlorophenol + Oxygen + NADPH + H+ <=> 3,5-Dichlorocatechol + NADP+ + H2O (R03997, EC 1.14.13.20). Catalysed by 2,4-dichlorophenol 6-monooxygenase: MUN76_11660.
4-Chlorophenol => 4-Chlorocatechol. 4-Chlorophenol + Oxygen + NADPH + H+ <=> 4-Chlorocatechol + NADP+ + H2O (R05441, EC 1.14.13.20). Catalysed by 2,4-dichlorophenol 6-monooxygenase: MUN76_11660.
4-Chlorocatechol => 5-Chloro-2-hydroxymuconic semialdehyde. 4-Chlorocatechol + Oxygen <=> 5-Chloro-2-hydroxymuconic semialdehyde (R05406, EC 1.13.11.2). Catalysed by catechol 2,3-dioxygenase: MUN76_05355, MUN76_10290.

## Compounds on the reference map, across all species
CO2; Succinate; Catechol; Phenol; Glycolate; Hydroquinone; 2-Hydroxymuconate semialdehyde; Benzene; 4-Chlorophenol; 2-Maleylacetate; 4-Chlorocatechol; Pentachlorophenol; 2,4-Dichlorophenol; Benzene-1,2,4-triol; 3,5-Dichlorocatechol; Tetrachlorohydroquinone; 2-Chloro-cis,cis-muconate; 3-Chloro-cis,cis-muconate; 2,4-Dichlorophenoxyacetate; 2,4-Dichloro-cis,cis-muconate; cis-1,2-Dihydrobenzene-1,2-diol; cis-4-Carboxymethylenebut-2-en-4-olide; 2-Chloro-2,5-dihydro-5-oxofuran-2-acetate; cis-2-Chloro-4-carboxymethylenebut-2-en-1,4-olide; trans-2-Chloro-4-carboxymethylenebut-2-en-1,4-olide; 3-Chlorocatechol; 6-Chlorobenzene-1,2,4-triol; 2-Chloromaleylacetate; 1,2,4-Trichlorobenzene; gamma-Pentachlorocyclohexene; 1,3,4,6-Tetrachloro-1,4-cyclohexadiene; 2,4,5-Trichloro-2,5-cyclohexadiene-1-ol; 2,5-Dichloro-2,5-cyclohexadiene-1,4-diol; 2,5-Dichlorohydroquinone; Chlorohydroquinone; 2,5-Dichlorophenol; cis,cis-4-Hydroxymuconic semialdehyde; Chloroacetic acid; beta-1,2,3,4,5,6-Hexachlorocyclohexane; delta-3,4,5,6-Tetrachlorocyclohexene; Chlorobenzene; Lindane; 4-Chlorophenoxyacetate; 5-Chloro-2-hydroxymuconic semialdehyde; Protoanemonin; cis-Acetylacrylate; 1,4-Dichlorobenzene; 3,6-Dichloro-cis-1,2-dihydroxycyclohexa-3,5-diene; 3,6-Dichlorocatechol; 2,5-Dichloro-cis,cis-muconate; 2,6-Dichlorophenol; 2,6-Dichlorohydroquinone; 2,4,6-Trichlorophenol; 2,3,6-Trichlorohydroquinone; 2,4,5-Trichlorophenoxyacetic acid; 2,4,5-Trichlorophenol; 5-Chloro-1,2,4-trihydroxybenzene; 2-Hydroxy-1,4-benzoquinone; 5,6-Dichloro-1,3-cyclohexadiene; 3,4,6-Trichlorocatechol; 3,4,6-Trichloro-cis-1,2-dihydroxycyclohexa-3,5-diene; 2,3,5-Trichloro-cis,cis-muconate; 2,5-Dichloro-carboxymethylenebut-2-en-4-olide; 2,5-Dichloro-4-oxohex-2-enedioate; 2-Chloro-3-oxoadipate; 3-Chloro-cis-1,2-dihydroxycyclohexa-3,5-diene; trans-4-Carboxymethylenebut-2-en-4-olide; 2,4-Dichloroaniline; 4-Chloroaniline; beta-2,3,4,5,6-Pentachlorocyclohexanol; beta-2,3,5,6-Tetrachloro-1,4-cyclohexanediol; 3-Chloro-2-hydroxymuconic semialdehyde; 1,2,3,4-Tetrachlorobenzene; cis-Chlorobenzene dihydrodiol; Tetrachlorocatechol; Tetrachloro-cis,cis-muconate; 2,3,5-Trichlorodienelactone; 2,3,5-Trichloromaleylacetate; 2,4-Dichloro-3-oxoadipate; Chloranil; 2,6-Dichloro-p-benzoquinone; 2,5-Dichloro-p-benzoquinone; 5-Chloro-2-hydroxy-p-benzoquinone

## Related pathways
Citrate cycle (TCA cycle); Benzoate degradation; Glyoxylate and dicarboxylate metabolism
